Organism: Sinorhizobium glycinis. Proteins placed by automatic annotation (unreviewed entries).

Sub-pathway: L-valine from pyruvate
Step 1 of 4: acetolactate synthase (EC 2.2.1.6). Genes: AU381_23605 (A0A178XTP4), AU381_23610 (A0A178XVM2)
  2 pyruvate + H(+) = (2S)-2-acetolactate + CO2 [RHEA:25249]
Step 2 of 4: ketol-acid reductoisomerase (NADP(+)) (EC 1.1.1.86); ketol-acid reductoisomerase [NAD(P)(+)] (EC 1.1.1.383). Genes: ilvC (AU381_16950, A0A178XKX0)
  (2R)-2,3-dihydroxy-3-methylbutanoate + NADP(+) = (2S)-2-acetolactate + NADPH + H(+) [RHEA:22068]
  (2R,3R)-2,3-dihydroxy-3-methylpentanoate + NADP(+) = (S)-2-ethyl-2-hydroxy-3-oxobutanoate + NADPH + H(+) [RHEA:13493]
Step 3 of 4: dihydroxy-acid dehydratase (EC 4.2.1.9). Genes: ilvD (AU381_13560, A0A178XRN8)
  (2R,3R)-2,3-dihydroxy-3-methylpentanoate = (S)-3-methyl-2-oxopentanoate + H2O [RHEA:27694]
  (2R)-2,3-dihydroxy-3-methylbutanoate = 3-methyl-2-oxobutanoate + H2O [RHEA:24809]
Step 4 of 4: branched-chain-amino-acid transaminase (EC 2.6.1.42). Genes: AU381_06100 (A0A178Y263)
  L-isoleucine + 2-oxoglutarate = (S)-3-methyl-2-oxopentanoate + L-glutamate [RHEA:24801]
  L-valine + 2-oxoglutarate = 3-methyl-2-oxobutanoate + L-glutamate [RHEA:24813]
  L-leucine + 2-oxoglutarate = 4-methyl-2-oxopentanoate + L-glutamate [RHEA:18321]

Pathway: L-valine biosynthesis (amino-acid biosynthesis) in Sinorhizobium glycinis.
